Thymidylate biosynthesis in Chloracidobacterium thermophilum B

Genome GCF_000226295.1 (Acidobacteriota); 4 of 7 orthologous groups present.

- NrdD, Anaerobic ribonucleoside-triphosphate reductase (COG1328; EC 1.1.98.6): CABTHER_RS09705 (WP_014100463.1, 695 aa)
  a ribonucleoside 5'-triphosphate + formate + H(+) = a 2'-deoxyribonucleoside 5'-triphosphate + CO2 + H2O
- Dcd, dCTP deaminase (COG0717; EC 3.5.4.13): CABTHER_RS07685 (WP_014100049.1, 185 aa)
  dCTP + H2O + H(+) = dUTP + NH4(+)
- ThyX, Thymidylate synthase, FAD-dependent (COG1351; EC 2.1.1.148): CABTHER_RS07140 (WP_014099939.1, 519 aa)
  dUMP + (6R)-5,10-methylene-5,6,7,8-tetrahydrofolate + NADPH + H(+) = dTMP + (6S)-5,6,7,8-tetrahydrofolate + NADP(+)
- Tmk, Thymidylate kinase (COG0125; EC 2.7.4.9): CABTHER_RS05395 (WP_014099587.1, 218 aa), CABTHER_RS10035 (WP_148264023.1, 297 aa), CABTHER_RS10040 (WP_041569875.1, 231 aa)
  dTMP + ATP = dTDP + ADP
Not found in this genome: Dut (COG0756), Dut2 (COG4508), ThyA (COG0207)
